Organism: Sinorhizobium mexicanum. Proteins placed by automatic annotation (unreviewed entries).

Sub-pathway: L-threonine from L-aspartate
Step 1 of 5: aspartate kinase (EC 2.7.2.4). Genes: FKV68_16870 (A0A859QE88)
  L-aspartate + ATP = 4-phospho-L-aspartate + ADP [RHEA:23776]
Step 2 of 5: aspartate-semialdehyde dehydrogenase (EC 1.2.1.11). Genes: asd (FKV68_20405, A0A859QH45)
  L-aspartate 4-semialdehyde + phosphate + NADP(+) = 4-phospho-L-aspartate + NADPH + H(+) [RHEA:24284]
Step 4 of 5: homoserine kinase (EC 2.7.1.39). Genes: thrB (FKV68_04940, A0A859QIU1)
  L-homoserine + ATP = O-phospho-L-homoserine + ADP + H(+) [RHEA:13985]
Step 5 of 5: threonine synthase (EC 4.2.3.1). Genes: FKV68_04980 (A0A859QKE1)
  O-phospho-L-homoserine + H2O = L-threonine + phosphate [RHEA:10840]

Not placed at a step:
Other members. Genes: FKV68_08345 (A0A859QHY6)

Pathway: L-threonine biosynthesis (amino-acid biosynthesis) in Sinorhizobium mexicanum.
